Pyruvate fermentation to lactate in Phaeodactylibacter xiamenensis

Class: Fermentation. Proteins placed by automatic annotation (unreviewed entries).

Sub-pathway: (S)-lactate from pyruvate
Step 1 of 1: L-lactate dehydrogenase (EC 1.1.1.27). Genes: ldh (IX84_11475, A0A098S8M1)
  (S)-lactate + NAD(+) = pyruvate + NADH + H(+) [RHEA:23444]
